L-proline degradation into L-glutamate in Falsochrobactrum ovis

Class: Amino-acid degradation. Proteins placed by automatic annotation (unreviewed entries).

Sub-pathway: L-glutamate from L-proline
Step 2 of 2: L-glutamate gamma-semialdehyde dehydrogenase (EC 1.2.1.88); proline dehydrogenase (EC 1.5.5.2). Genes: C7374_10369 (A0A364JWB8)
  L-glutamate 5-semialdehyde + NAD(+) + H2O = L-glutamate + NADH + 2 H(+) [RHEA:30235]
  L-proline + a quinone = (S)-1-pyrroline-5-carboxylate + a quinol + H(+) [RHEA:23784]
